TRNA-queuosine biosynthesis in Mesosutterella multiformis

Class: tRNA modification. Proteins placed by automatic annotation (unreviewed entries).

Member: preQ1 synthase (EC 1.7.1.13). Genes: queF (MESMUL_12490, A0A388SCG1)
  7-aminomethyl-7-carbaguanine + 2 NADP(+) = 7-cyano-7-carbaguanine + 2 NADPH + 3 H(+) [RHEA:13409]
Member: tRNA-guanosine(34) preQ1 transglycosylase (EC 2.4.2.29). Genes: tgt (MESMUL_03600, A0A388S9U1)
  7-aminomethyl-7-carbaguanine + guanosine(34) in tRNA = 7-aminomethyl-7-carbaguanosine(34) in tRNA + guanine [RHEA:24104]
Member: S-adenosylmethionine:tRNA ribosyltransferase-isomerase (EC 2.4.99.17). Genes: queA (MESMUL_03610, A0A388S9S0)
  7-aminomethyl-7-carbaguanosine(34) in tRNA + S-adenosyl-L-methionine = epoxyqueuosine(34) in tRNA + adenine + L-methionine + 2 H(+) [RHEA:32155]
Member: epoxyqueuosine reductase (EC 1.17.99.6). Genes: queH (MESMUL_10480, A0A388SG78)
  epoxyqueuosine(34) in tRNA + AH2 = queuosine(34) in tRNA + A + H2O [RHEA:32159]
